Organism: Stylophora pistillata. Proteins placed by automatic annotation (unreviewed entries).

Other members. Genes: PDE8B (AWC38_SpisGene4255, A0A2B4SPE6)

Pathway: 3',5'-cyclic AMP degradation (purine metabolism) in Stylophora pistillata.
